Pyrimidine degradation in Urbifossiella limnaea ETA A1

Genome GCF_007747215.1 (Planctomycetota); 6 of 7 orthologous groups present.

- SsuD, Pyrimidine monooxygenase RutA (COG2141; EC 1.14.99.46): ETAA1_RS00780 (WP_145233427.1, 342 aa), ETAA1_RS12790 (WP_202920856.1, 341 aa)
- PncA, Ureidoacrylate amidohydrolase (COG1335; EC 3.5.1.110): ETAA1_RS02535 (WP_145234025.1, 207 aa), ETAA1_RS04250 (WP_202920653.1, 365 aa), ETAA1_RS05590 (WP_145235073.1, 297 aa), ETAA1_RS09275 (WP_145236710.1, 297 aa), ETAA1_RS17375 (WP_145240622.1, 188 aa)
- RidA, Enamine deaminase RidA (COG0251; EC 3.5.99.10): ETAA1_RS05880 (WP_145235180.1, 129 aa), ETAA1_RS19665 (WP_145241443.1, 154 aa), ETAA1_RS29595 (WP_145244206.1, 155 aa)
- NfnB, Malonic semialdehyde reductase (COG0778; EC 1.1.1.298): ETAA1_RS14655 (WP_145239592.1, 222 aa), ETAA1_RS14675 (WP_145239603.1, 231 aa), ETAA1_RS23865 (WP_145242999.1, 214 aa)
- YdfG, 3-hydroxy acid dehydrogenase (COG4221; 1.1.1.298;EC 1.1.1.381): ETAA1_RS23940 (WP_145243013.1, 250 aa), ETAA1_RS27745 (WP_145243873.1, 244 aa), ETAA1_RS29815 (WP_145244249.1, 225 aa)
- RutF, NADH-flavin reductase (COG1853; EC 1.5.1.42): ETAA1_RS02580 (WP_145234041.1, 201 aa), ETAA1_RS21315 (WP_145242065.1, 154 aa)
Not found in this genome: UraA (COG2233)
